Gαi (Guanine nucleotide-binding protein G(i) subunit alpha-1, GNAI1, UniProt Q2KJC0)

Organism: Bos taurus

Regulation
C-X-C chemokine receptor type 4 activates (+) Gαi
Gαi activates (+) Phosphatidylinositol 4-phosphate 3-kinase C2 domain-containing subunit gamma

Function
Guanine nucleotide-binding proteins (G proteins) function as transducers downstream of G protein-coupled receptors (GPCRs) in numerous signaling cascades. The alpha chain contains the guanine nucleotide binding site and alternates between an active, GTP-bound state and an inactive, GDP-bound state. Signaling by an activated GPCR promotes GDP release and GTP binding. The alpha subunit has a low GTPase activity that converts bound GTP to GDP, thereby terminating the signal. Both GDP release and GTP hydrolysis are modulated by numerous regulatory proteins (By similarity). Signaling is mediated via effector proteins, such as adenylate cyclase. Inhibits adenylate cyclase activity, leading to decreased intracellular cAMP levels (By similarity). The inactive GDP-bound form prevents the association of RGS14 with centrosomes and is required for the translocation of RGS14 from the cytoplasm to the plasma membrane. Required for normal cytokinesis during mitosis (By similarity). Required for cortical dynein-dynactin complex recruitment during metaphase (By similarity).